Organism: Vibrio sagamiensis NBRC 104589. Proteins placed by automatic annotation (unreviewed entries).

Sub-pathway: L-glutamate from L-proline
Step 2 of 2: L-glutamate gamma-semialdehyde dehydrogenase (EC 1.2.1.88); proline dehydrogenase (EC 1.5.5.2). Genes: VSA01S_28500 (A0A511QHG0)
  L-glutamate 5-semialdehyde + NAD(+) + H2O = L-glutamate + NADH + 2 H(+) [RHEA:30235]
  L-proline + a quinone = (S)-1-pyrroline-5-carboxylate + a quinol + H(+) [RHEA:23784]

Pathway: L-proline degradation into L-glutamate (amino-acid degradation) in Vibrio sagamiensis NBRC 104589.
